RNA biosynthesis > RNA polymerase III-dependent transcription > TFIIIb transcription factor complex > component BDP1
Malus domestica, MapMan bin assignment (PLAZA 5.0)

Identifier: 15.4.3.2
Parent bin: RNA biosynthesis > RNA polymerase III-dependent transcription > TFIIIb transcription factor complex

Genes assigned to this bin (1):
- MD10G1070200
